Vesicle trafficking > Golgi-ER retrograde trafficking > Coat protein I (COPI) coatomer machinery > coat protein complex
Magnolia biondii, MapMan bin assignment (PLAZA 5.0)

Identifier: 22.2.1.1
Parent bin: Vesicle trafficking > Golgi-ER retrograde trafficking > Coat protein I (COPI) coatomer machinery
Child terms with annotated genes: Vesicle trafficking > Golgi-ER retrograde trafficking > Coat protein I (COPI) coatomer machinery > coat protein complex > subunit beta2 (1); Vesicle trafficking > Golgi-ER retrograde trafficking > Coat protein I (COPI) coatomer machinery > coat protein complex > subunit epsilon (1); Vesicle trafficking > Golgi-ER retrograde trafficking > Coat protein I (COPI) coatomer machinery > coat protein complex > cargo adaptor F-subcomplex (12)

Vesicle trafficking > Golgi-ER retrograde trafficking > Coat protein I (COPI) coatomer machinery > coat protein complex > subunit beta2 (1):
- MBI04_g21515_MAGBIO

Vesicle trafficking > Golgi-ER retrograde trafficking > Coat protein I (COPI) coatomer machinery > coat protein complex > subunit epsilon (1):
MBI18_g26296_MAGBIO

Vesicle trafficking > Golgi-ER retrograde trafficking > Coat protein I (COPI) coatomer machinery > coat protein complex > cargo adaptor F-subcomplex (12):
MBI14_g35850_MAGBIO, MBI16_g09349_MAGBIO, MBI14_g22163_MAGBIO, MBI15_g43444_MAGBIO, MBI15_g36822_MAGBIO, MBI05_g22913_MAGBIO, MBI16_g37751_MAGBIO, MBI19_g42889_MAGBIO, MBI19_g28319_MAGBIO, MBI05_g35600_MAGBIO, MBI14_g10731_MAGBIO, MBI05_g45251_MAGBIO
